Pathway: Protein export - Penaeus monodon (black tiger shrimp)
KEGG pathway pmoo03060
Organism: Penaeus monodon (black tiger shrimp) (Eukaryotes > Animals > other Arthropods > Crustaceans)
Derived from the reference map by orthology, which does not show that the pathway is active here.
Class: Genetic Information Processing > Folding, sorting and degradation

Genes
- 119599017: protein transport protein Sec61 subunit alpha-like 1 [K10956]
- 119599358: protein transport protein Sec61 subunit alpha-like 1 isoform X1 [K10956]
- Sec61beta (119591245): protein transport protein Sec61 subunit beta-like [K09481]
- Trp1 (119585111): translocation protein SEC62-like isoform X1 [K12275]
- Sec63 (119581147): translocation protein SEC63 homolog isoform X1 [K09540]
- 119574112: LOW QUALITY PROTEIN: endoplasmic reticulum chaperone BiP-like [K09490; EC 5.6.1.10]
- Hsc70-3 (119590670): endoplasmic reticulum chaperone BiP [K09490; EC 5.6.1.10]
- Srp14 (119586005): signal recognition particle 14 kDa protein-like [K03104]
- Srp68 (119585879): signal recognition particle subunit SRP68-like [K03107]
- Srp19 (119592299): signal recognition particle 19 kDa protein-like [K03105]
- SrpRalpha (119580902): LOW QUALITY PROTEIN: signal recognition particle receptor subunit alpha homolog [K13431]
- SrpRbeta (119573109): signal recognition particle receptor subunit beta-like [K12272]
- 119592509: LOW QUALITY PROTEIN: ATPase ASNA1 homolog [K01551; EC 7.3.2.7, 7.3.-.-]
- 119569232: Golgi to ER traffic protein 4 homolog [K23387]
- 119596890: ubiquitin-like protein 4A [K23388]
- 119568611: LOW QUALITY PROTEIN: small glutamine-rich tetratricopeptide repeat-containing protein alpha-like [K16365]
- 119574266: guided entry of tail-anchored proteins factor 1-like [K22384]
- 119572285: LOW QUALITY PROTEIN: transmembrane protein 208-like [K27164]
- 119577146: signal peptidase complex subunit 1-like [K12946; EC 3.4.-.-]
- 119577148: signal peptidase complex subunit 1-like [K12946; EC 3.4.-.-]
- Spase25 (119579240): probable signal peptidase complex subunit 2 isoform X1 [K12947; EC 3.4.-.-]
- Spase22-23 (119579443): signal peptidase complex subunit 3-like [K12948; EC 3.4.-.-]
- twr (119589986): signal peptidase complex catalytic subunit SEC11A-like [K13280; EC 3.4.21.89]
- 119598897: mitochondrial inner membrane protease subunit 1-like [K09647; EC 3.4.21.-]
- 119596246: mitochondrial inner membrane protease subunit 2-like [K09648; EC 3.4.21.-]
